Molybdopterin biosynthesis in Cyprinodon variegatus

Class: Cofactor biosynthesis. Proteins placed by automatic annotation (unreviewed entries).

Member: molybdopterin synthase (EC 2.8.1.12). Genes: MOCS2 (A0A3Q2G6G1)
  2 [molybdopterin-synthase sulfur-carrier protein]-C-terminal-Gly-aminoethanethioate + cyclic pyranopterin phosphate + H2O = molybdopterin + 2 [molybdopterin-synthase sulfur-carrier protein]-C-terminal Gly-Gly + 2 H(+) [RHEA:26333]
Member: molybdopterin molybdotransferase (EC 2.10.1.1); molybdopterin adenylyltransferase (EC 2.7.7.75). Genes: ENSCVAG00000003339.1 (A0A3Q2CBB5), ENSCVAG00000023079.1 (A0A3Q2G7N6)
  adenylyl-molybdopterin + molybdate = Mo-molybdopterin + AMP + H(+) [RHEA:35047]
  molybdopterin + ATP + H(+) = adenylyl-molybdopterin + diphosphate [RHEA:31331]
Member: molybdopterin-synthase adenylyltransferase (EC 2.7.7.80); molybdopterin synthase sulfurtransferase (EC 2.8.1.11). Genes: MOCS3 (A0A3Q2GFL6)
  [molybdopterin-synthase sulfur-carrier protein]-C-terminal Gly-Gly + ATP + H(+) = [molybdopterin-synthase sulfur-carrier protein]-C-terminal Gly-Gly-AMP + diphosphate [RHEA:43616]
  [molybdopterin-synthase sulfur-carrier protein]-C-terminal Gly-Gly-AMP + S-sulfanyl-L-cysteinyl-[cysteine desulfurase] + AH2 = [molybdopterin-synthase sulfur-carrier protein]-C-terminal-Gly-aminoethanethioate + L-cysteinyl-[cysteine desulfurase] + A + AMP + 2 H(+) [RHEA:48612]
Other members. Genes: MOCS2 (A0A3Q2DI03), ENSCVAG00000023104.1 (A0A3Q2GRT8)
